Pyridoxal 5'-phosphate salvage pathway

Organism: Picea abies
Source: Plant Reactome R-PAB-1119534; GO: pyridoxal 5'-phosphate salvage (GO:0009443)

Inferred computationally, by protein orthology, from the curated rice pathway; names of forms and residue numbers follow that pathway's proteins.

Parent pathway: Cofactor biosyntheses

Steps, following the curated links (steps without a link are placed after those that make their inputs):

Reaction 1: ATP+pyridoxamine->ADP+pyridoxamine 5'-phosphate
Reaction: ATP + PXA => PXAP + ADP
Compartment: cytosol
Catalysed by: Homologues of pyridoxal kinase (LOC_OS12G40830.1), pyridoxal kinase activity (EC 2.7.1.35)
Where:
  PXA = pyridoxamine
  PXAP = pyridoxamine 5'-phosphate
  Homologues of pyridoxal kinase (LOC_OS12G40830.1) = any of MA_183303g0010, MA_34091g0010
Followed by: step 2

Reaction 2: Pyridoxamine-phosphate oxidase
Reaction: PXAP + H2O + O2 => H2O2 + NH3 + PXLP
Compartment: cytosol
Catalysed by: pyridoxal 5'-phosphate synthase, pyridoxamine phosphate oxidase activity (EC 1.4.3.5)
Where:
  PXLP = pyridoxal 5'-phosphate(2-)
  pyridoxal 5'-phosphate synthase = any of Homologues of pyridoxamine 5'-phosphate oxidase family protein (LOC_OS03G02450.1), MA_88595g0020, MA_8893430g0010
  Homologues of pyridoxamine 5'-phosphate oxidase family protein (LOC_OS03G02450.1) = any of MA_840379g0010, MA_10427059g0010, MA_10308160g0010

Reaction 3: pyridoxal 5'-phosphate synthase
Reaction: PDXP + O2 => H2O2 + PXLP
Compartment: cytosol
Catalysed by: pyridoxal 5'-phosphate synthase, pyridoxamine phosphate oxidase activity (EC 1.4.3.5)
Where:
  PDXP = pyridoxine 5'-phosphate

Reaction 4: Pyridoxal kinase
Reaction: ATP + PXL => ADP + PXLP
Compartment: cytosol
Catalysed by: Homologues of pyridoxal kinase (LOC_OS12G40830.1), pyridoxal kinase activity (EC 2.7.1.35)
Where:
  PXL = pyridoxal

Participating genes (7): MA_10308160g0010, MA_10427059g0010, MA_183303g0010, MA_34091g0010, MA_840379g0010, MA_88595g0020, MA_8893430g0010